A KEGG organism pathway
Organism: Campylobacter sp. RM16704 (Prokaryotes > Bacteria > Campylobacterota > Campylobacter)
The steps and any description are KEGG's general ones. This genome's genes are matched to them by orthology.

Reactions:
Phosphatidylcholine => (9Z,12Z,15Z)-Octadecatrienoic acid. Phosphatidylcholine + H2O <=> 1-Acyl-sn-glycero-3-phosphocholine + (9Z,12Z,15Z)-Octadecatrienoic acid (R07859, EC 3.1.1.4). Catalysed by phospholipase A1/A2: pldA (CAQ16704_1545).
Phosphatidylcholine => (9Z,12Z,15Z)-Octadecatrienoic acid. Phosphatidylcholine + H2O <=> 2-Acyl-sn-glycero-3-phosphocholine + (9Z,12Z,15Z)-Octadecatrienoic acid (R07860, EC 3.1.1.32). Catalysed by phospholipase A1/A2: pldA.

Name of this pathway: alpha-Linolenic acid metabolism - Campylobacter sp. RM16704
KEGG pathway camr00592
Class: Metabolism > Lipid metabolism
